Phosphatidylinositol signaling pathway in Orthonyx spaldingii

Class: Signal transduction. Proteins placed by automatic annotation (unreviewed entries).

Member. Genes: Inpp4b_0 (ORTSPA_R13856, A0A7K8GX22)
  1D-myo-inositol 3,4-bisphosphate + H2O = 1D-myo-inositol 3-phosphate + phosphate [RHEA:43388]
Member. Genes: Inpp4a (ORTSPA_R06331, A0A7K8H1L1)
  1D-myo-inositol 3,4-bisphosphate + H2O = 1D-myo-inositol 3-phosphate + phosphate [RHEA:43388]
  1D-myo-inositol 1,3,4-trisphosphate + H2O = 1D-myo-inositol 1,3-bisphosphate + phosphate [RHEA:43392]
